One subsystem of Path2Models BMID000000141944, a genome-scale metabolic model of Magnaporthe oryzae (strain 70-15 / ATCC MYA-4617 / FGSC 8958): 13 reactions and 14 genes.
The model assigns no subsystems; reactions are grouped by the KEGG pathway of their KEGG reaction, so a group may be only a fragment of its pathway. Arrows are two-way because the pipeline did not curate directions.

1. L-Glutamate:ammonia ligase (ADP-forming), EC 6.3.1.2
   H(+) + L-glutamine zwitterion + ADP + phosphate ⇌ NH4(+) + ATP + L-glutamate  (intracellular)
   Genes: MGG_02538 or MGG_14279
   KEGG R00253

2. L-Glutamate:NADP+ oxidoreductase (transaminating), EC 1.4.1.13
   H(+) + 2-oxoglutarate + L-glutamine zwitterion + NADPH ⇌ NADP(+) + 2 L-glutamate  (intracellular)
   Genes: MGG_07187 or MGG_05247 or MGG_08074
   KEGG R00114

3. L-glutamate:NAD+ oxidoreductase (transaminating), EC 1.4.1.14
   H(+) + NADH(2-) + 2-oxoglutarate + L-glutamine zwitterion ⇌ NAD(+) + 2 L-glutamate  (intracellular)
   Genes: MGG_07187 or MGG_05247 or MGG_08074
   KEGG R00093

4. L-glutamate:NAD+ oxidoreductase (deaminating), EC 1.4.1.2, 1.4.1.3, 1.4.1.4
   H2O + NAD(+) + L-glutamate ⇌ H(+) + NADH(2-) + NH4(+) + 2-oxoglutarate  (intracellular)
   Genes: MGG_05247 or MGG_08074 or MGG_07187
   KEGG R00243

5. L-Glutamate:NADP+ oxidoreductase (deaminating), EC 1.4.1.13, 1.4.1.2, 1.4.1.3, 1.4.1.4
   H2O + NADP(+) + L-glutamate ⇌ H(+) + NH4(+) + 2-oxoglutarate + NADPH  (intracellular)
   Genes: MGG_08074 or MGG_05247 or MGG_07187
   KEGG R00248

6. NIRBD-RXN.c, EC 1.6.6.-, 1.7.1.4
   5 H(+) + 3 NADH(2-) + nitrite ⇌ NH4(+) + 2 H2O + 3 NAD(+)  (intracellular)
   Genes: MGG_00634
   KEGG R00787

7. nitrite:NAD+ oxidoreductase, EC 1.17.3.2, 1.7.1.1, 1.7.1.2
   H(+) + NADH(2-) + nitrate ⇌ nitrite + H2O + NAD(+)  (intracellular)
   Genes: MGG_06289 or MGG_12136
   KEGG R00794

8. nitrite:NADP+ oxidoreductase, EC 1.7.1.1, 1.7.1.2, 1.7.1.3
   H(+) + nitrate + NADPH ⇌ nitrite + H2O + NADP(+)  (intracellular)
   Genes: MGG_06062
   KEGG R00796

9. Nitrite reductase (NAD(P)H), EC 1.7.1.4
   5 H(+) + nitrite + 3 NADPH ⇌ NH4(+) + 2 H2O + 3 NADP(+)  (intracellular)
   Genes: MGG_00634
   KEGG R00789

10. Nitrile aminohydrolase, EC 3.5.5.1, 3.5.5.2, 3.5.5.5, 3.5.5.7
   2 H2O + a nitrile ⇌ NH4(+) + fatty acid anion  (intracellular)
   Genes: MGG_03280
   KEGG R00540

11. ethylnitronate:oxygen 2-oxidoreductase (nitrite-forming), EC 1.13.12.16
   H(+) + nitrite + H2O + flavin mononucleotide + acetaldehyde ⇌ FMNH2 + nitroethane + dioxygen  (intracellular)
   Genes: MGG_07261
   KEGG R00025

12. carbonate hydro-lyase (carbon-dioxide-forming), EC 1.6.5.4, 4.2.1.1
   H(+) + bicarbonate ⇌ CO(2) + H2O  (intracellular)
   Genes: MGG_04611 or MGG_09234
   KEGG R00132, R10092

13. Cyanate C-N-lyase, EC 4.2.1.104
   H(+) + CO(2) + carbamate ⇌ H(+) + isocyanic acid + bicarbonate  (intracellular)
   Genes: MGG_02451
   KEGG R03546

Subsystem: Nitrogen metabolism